7-cyano-7-deazaguanine biosynthesis in Neisseria gonorrhoeae NCCP11945

Class: Purine metabolism. Proteins placed by automatic annotation (unreviewed entries).

Member: 6-carboxytetrahydropterin synthase (EC 4.1.2.50). Genes: NGK_0177 (B4RQ63)
  7,8-dihydroneopterin 3'-triphosphate + H2O = 6-carboxy-5,6,7,8-tetrahydropterin + triphosphate + acetaldehyde + 2 H(+) [RHEA:27966]
Member: 7-carboxy-7-deazaguanine synthase (EC 4.3.99.3). Genes: queE (NGK_0179, B4RQ65)
  6-carboxy-5,6,7,8-tetrahydropterin + H(+) = 7-carboxy-7-carbaguanine + NH4(+) [RHEA:27974]
